A KEGG organism pathway
Organism: Acholeplasma laidlawii (Prokaryotes > Bacteria > Mycoplasmatota > Acholeplasma)
Derived from the reference map by orthology, which does not show that the pathway is active here.

## Reaction sequence 1 (genes listed for only part of it)
Step 1: Phosphoenolpyruvate + D-Erythrose 4-phosphate => 2-Dehydro-3-deoxy-D-arabino-heptonate 7-phosphate. Phosphoenolpyruvate + D-Erythrose 4-phosphate + H2O <=> 2-Dehydro-3-deoxy-D-arabino-heptonate 7-phosphate + Orthophosphate (R01826, EC 2.5.1.54). Catalysed by 3-deoxy-7-phosphoheptulonate synthase: ACL_0215.
Step 2: 2-Dehydro-3-deoxy-D-arabino-heptonate 7-phosphate => 3-Dehydroquinate. 2-Dehydro-3-deoxy-D-arabino-heptonate 7-phosphate <=> 3-Dehydroquinate + Orthophosphate (R03083, EC 4.2.3.4). Catalysed by 3-dehydroquinate synthase: aroB (ACL_0217).
Step 3: 3-Dehydroquinate <=> 3-Dehydroshikimate. 3-Dehydroquinate <=> 3-Dehydroshikimate + H2O (R03084, EC 4.2.1.10). Catalysed by 3-dehydroquinate dehydratase II: ACL_0879.
Step 4: 3-Dehydroshikimate <=> Shikimate. Reaction R02413. No gene is listed for this step.
Step 5: Shikimate => Shikimate 3-phosphate. ATP + Shikimate <=> ADP + Shikimate 3-phosphate (R02412, EC 2.7.1.71). Catalysed by shikimate kinase: aroK (ACL_0880).
Step 6: Shikimate 3-phosphate <=> 5-O-(1-Carboxyvinyl)-3-phosphoshikimate. Phosphoenolpyruvate + Shikimate 3-phosphate <=> Orthophosphate + 5-O-(1-Carboxyvinyl)-3-phosphoshikimate (R03460, EC 2.5.1.19). Catalysed by 3-phosphoshikimate 1-carboxyvinyltransferase: aroA (ACL_0218).
Step 7: 5-O-(1-Carboxyvinyl)-3-phosphoshikimate => Chorismate. 5-O-(1-Carboxyvinyl)-3-phosphoshikimate <=> Chorismate + Orthophosphate (R01714, EC 4.2.3.5). Catalysed by chorismate synthase: aroC (ACL_0221).

## Reaction sequence 2 (genes listed for only part of it)
Step 1: Chorismate <=> Prephenate (R01715, EC 5.4.99.5). Catalysed by chorismate mutase: aroH (ACL_0219).
Step 2: Prephenate <=> 3-(4-Hydroxyphenyl)pyruvate. Prephenate + NAD+ <=> 3-(4-Hydroxyphenyl)pyruvate + CO2 + NADH + H+ (R01728, EC 1.3.1.12). Catalysed by prephenate dehydrogenase: tyrA (ACL_0216).
Step 3: 3-(4-Hydroxyphenyl)pyruvate <=> L-Tyrosine. Reaction R00734. No gene is listed for this step.

## Further reactions
Indoleglycerol phosphate <=> L-Tryptophan. L-Serine + Indoleglycerol phosphate <=> L-Tryptophan + D-Glyceraldehyde 3-phosphate + H2O (R02722, EC 4.2.1.20). Catalysed by tryptophan synthase beta chain: trpB (ACL_0777).
Indoleglycerol phosphate <=> Indole. Indoleglycerol phosphate <=> Indole + D-Glyceraldehyde 3-phosphate (R02340, EC 4.2.1.20). Catalysed by tryptophan synthase beta chain: trpB.
Indole => L-Tryptophan. L-Serine + Indole <=> L-Tryptophan + H2O (R00674, EC 4.2.1.20). Catalysed by tryptophan synthase beta chain: trpB.

This pathway is Phenylalanine, tyrosine and tryptophan biosynthesis - Acholeplasma laidlawii.
KEGG pathway acl00400
Class: Metabolism > Amino acid metabolism
